Organism: Spirodela polyrhiza
Source: MapMan bin assignment (MapMan store resource 545)

Genes assigned to this bin (1):
- spipo12g0057700

MapMan bin: RNA biosynthesis > RNA polymerase III-dependent transcription > TFIIIc transcription factor complex > component TFC1/Tau95
Identifier: 15.4.4.1
Parent bin: RNA biosynthesis > RNA polymerase III-dependent transcription > TFIIIc transcription factor complex
